Phosphotransferase system (PTS) - Carboxydocella thermautotrophica
KEGG pathway cthm02060
Organism: Carboxydocella thermautotrophica (Prokaryotes > Bacteria > Clostridia > Carboxydocella)
Derived from the reference map by orthology, which does not show that the pathway is active here.
Only part of this genome's gene assignments is listed here.
Class: Environmental Information Processing > Membrane transport

Interactions and regulation (reference wiring, genes placed by orthology)
CFE_2023 [fruK] is linked to beta-D-Fructose 1,6-bisphosphate (relation type not given).
Cellobiose/Chitobiose is linked to the complex of CFE_1141 [celB] + CFE_1140 [celA] (relation type not given).
The complex of CFE_1141 [celB] + CFE_1140 [celA] is linked to N,N'-Diacetylchitobiose 6'-phosphate/6-Phospho-beta-D-glucosyl-(1,4)-D-glucose (relation type not given).

Genes
CFE_2023: 1-phosphofructokinase [K00882; EC 2.7.1.56]
CFE_1140: cellobiose PTS system EIIB component [K02760; EC 2.7.1.196, 2.7.1.205]
CFE_1141: cellobiose PTS system EIIC component [K02761]
CFE_2021: fructose PTS system EIIA component [K02768; EC 2.7.1.202]
CFE_2022: fructose PTS system EIIBC or EIIC component [K02770; EC 2.7.1.202]
